Pyruvate metabolism - Burkholderia ubonensis
KEGG pathway bub00620
Organism: Burkholderia ubonensis (Prokaryotes > Bacteria > Betaproteobacteria > Burkholderia)
Genes are placed on KEGG's reference pathway by orthology. The organism may not use every step.
Class: Metabolism > Carbohydrate metabolism

Pyruvate oxidation, pyruvate => acetyl-CoA (module M00307, complete in this genome)
1. Pyruvate + Thiamin diphosphate => 2-(alpha-Hydroxyethyl)thiamine diphosphate. Pyruvate + Thiamin diphosphate <=> 2-(alpha-Hydroxyethyl)thiamine diphosphate + CO2 (R00014, EC 1.2.4.1). Catalysed by pyruvate dehydrogenase E1 component: aceE (BW23_2779).
2. 2-(alpha-Hydroxyethyl)thiamine diphosphate + Enzyme N6-(lipoyl)lysine <=> [Dihydrolipoyllysine-residue acetyltransferase] S-acetyldihydrolipoyllysine + Thiamin diphosphate (R03270, EC 1.2.4.1). Catalysed by pyruvate dehydrogenase E1 component: aceE.
3. [Dihydrolipoyllysine-residue acetyltransferase] S-acetyldihydrolipoyllysine <=> Acetyl-CoA + Enzyme N6-(dihydrolipoyl)lysine. Acetyl-CoA + Enzyme N6-(dihydrolipoyl)lysine <=> CoA + [Dihydrolipoyllysine-residue acetyltransferase] S-acetyldihydrolipoyllysine (R02569, EC 2.3.1.12). Catalysed by pyruvate dehydrogenase E2 component (dihydrolipoyllysine-residue acetyltransferase): aceF (BW23_2780).
  Alternative to steps 1-3: Pyruvate => Acetyl-CoA. Pyruvate + CoA + NAD+ <=> Acetyl-CoA + CO2 + NADH + H+ (R00209, EC 1.2.1.104). Catalysed by pyruvate dehydrogenase E1 component: aceE; dihydrolipoyl dehydrogenase: lpdA (BW23_237), lpdA (BW23_2781), lpdA (BW23_5911); pyruvate dehydrogenase E2 component (dihydrolipoyllysine-residue acetyltransferase): aceF.
4. Enzyme N6-(dihydrolipoyl)lysine <=> Enzyme N6-(lipoyl)lysine. Enzyme N6-(dihydrolipoyl)lysine + NAD+ <=> Enzyme N6-(lipoyl)lysine + NADH + H+ (R07618, EC 1.8.1.4). Catalysed by dihydrolipoyl dehydrogenase: lpdA.

Phosphate acetyltransferase-acetate kinase pathway, acetyl-CoA => acetate (module M00579, complete in this genome)
1. Acetyl-CoA <=> Acetyl phosphate. Acetyl-CoA + Orthophosphate <=> CoA + Acetyl phosphate (R00230, EC 2.3.1.8). Catalysed by phosphate acetyltransferase: BW23_5649.
2. Acetyl phosphate <=> Acetate. ATP + Acetate <=> ADP + Acetyl phosphate (R00315, EC 2.7.2.1). Catalysed by acetate kinase: ackA (BW23_5648).

CAM (Crassulacean acid metabolism), dark (module M00168, complete in this genome)
1. Phosphoenolpyruvate + CO2 => Oxaloacetate. Orthophosphate + Oxaloacetate <=> H2O + Phosphoenolpyruvate + CO2 (R00345, EC 4.1.1.31). Catalysed by phosphoenolpyruvate carboxylase: BW23_2460.
2. Oxaloacetate <=> (S)-Malate. (S)-Malate + NAD+ <=> Oxaloacetate + NADH + H+ (R00342, EC 1.1.1.37). Catalysed by malate dehydrogenase: mdh (BW23_4688).

Further reactions
  (S)-Malate <=> Pyruvate + CO2. (S)-Malate + NADP+ <=> Pyruvate + CO2 + NADPH + H+ (R00216, EC 1.1.1.40). Catalysed by malate dehydrogenase (oxaloacetate-decarboxylating)(NADP+): BW23_1107, BW23_1442, BW23_5696.
  Pyruvate <=> Phosphoenolpyruvate. ATP + Pyruvate + H2O <=> AMP + Phosphoenolpyruvate + Orthophosphate (R00199, EC 2.7.9.2). Catalysed by pyruvate, water dikinase: ppsA (BW23_2995).
  Phosphoenolpyruvate => Pyruvate. ATP + Pyruvate <=> ADP + Phosphoenolpyruvate (R00200, EC 2.7.1.40). Catalysed by pyruvate kinase: pyk (BW23_2267).
  Acetyl phosphate => Acetate. Acetyl phosphate + H2O <=> Acetate + Orthophosphate (R00317, EC 3.6.1.7). Catalysed by acylphosphatase: acyP (BW23_3931), BW23_5466.
  Acetate <=> Acetyl adenylate. ATP + Acetate <=> Diphosphate + Acetyl adenylate (R00316, EC 6.2.1.1). Catalysed by acetyl-CoA synthetase: acs (BW23_2675), BW23_3395, BW23_403, acs (BW23_5613), BW23_6237.
  Acetyl adenylate <=> Acetyl-CoA. Acetyl adenylate + CoA <=> AMP + Acetyl-CoA (R00236, EC 6.2.1.1). Catalysed by acetyl-CoA synthetase: acs, BW23_3395, BW23_403, BW23_6237.
  Acetyl-CoA => Acetoacetyl-CoA. 2 Acetyl-CoA <=> CoA + Acetoacetyl-CoA (R00238, EC 2.3.1.9). Catalysed by acetyl-CoA C-acetyltransferase: BW23_1953, BW23_2120, BW23_3195, BW23_3204, BW23_6235, BW23_6256.
  Acetyl-CoA => (S)-Malate. (S)-Malate + CoA <=> Acetyl-CoA + H2O + Glyoxylate (R00472, EC 2.3.3.9). Catalysed by malate synthase: aceB (BW23_2946), glcB (BW23_3992).
  Acetate <=> Acetyl-CoA. Succinyl-CoA + Acetate <=> Acetyl-CoA + Succinate (R10343, EC 2.8.3.18). Catalysed by succinyl-CoA:acetate CoA-transferase: BW23_4924.
  Acetyl-CoA => Malonyl-CoA. ATP + Acetyl-CoA + HCO3- <=> ADP + Orthophosphate + Malonyl-CoA (R00742, EC 6.4.1.2). Catalysed by acetyl-CoA carboxylase, biotin carboxylase subunit: accC (BW23_1132); acetyl-CoA carboxylase carboxyl transferase subunit alpha: accA (BW23_2906); acetyl-CoA carboxylase carboxyl transferase subunit beta: accD (BW23_4723); acetyl-CoA carboxylase biotin carboxyl carrier protein: accB (BW23_1131).
  Acetyl-CoA => alpha-Isopropylmalate. alpha-Isopropylmalate + CoA <=> Acetyl-CoA + 3-Methyl-2-oxobutanoic acid + H2O (R01213, EC 2.3.3.13). Catalysed by 2-isopropylmalate synthase: leuA (BW23_2072), leuA (BW23_2602).
  (R)-Lactate => Pyruvate. (R)-Lactate + 2 Ferricytochrome c <=> Pyruvate + 2 Ferrocytochrome c + 2 H+ (R00197, EC 1.1.2.4). Catalysed by D-lactate dehydrogenase (cytochrome): BW23_1003.
  (R)-Lactate <=> Pyruvate. (R)-Lactate + NAD+ <=> Pyruvate + NADH + H+ (R00704, EC 1.1.1.28). Catalysed by D-lactate dehydrogenase: BW23_911.
  Phosphoenolpyruvate => Pyruvate. Nucleoside triphosphate + Pyruvate <=> NDP + Phosphoenolpyruvate (R02320, EC 2.7.1.40). Catalysed by pyruvate kinase: pyk.
  Oxaloacetate <=> Phosphoenolpyruvate. GTP + Oxaloacetate <=> GDP + Phosphoenolpyruvate + CO2 (R00431, EC 4.1.1.32). Catalysed by phosphoenolpyruvate carboxykinase (GTP): BW23_5194.
  Oxaloacetate <=> Phosphoenolpyruvate. ITP + Oxaloacetate <=> IDP + Phosphoenolpyruvate + CO2 (R00726, EC 4.1.1.32). Catalysed by phosphoenolpyruvate carboxykinase (GTP): BW23_5194.
  (S)-Malate <=> Fumarate. (S)-Malate <=> Fumarate + H2O (R01082, EC 4.2.1.2). Catalysed by fumarate hydratase, class I: BW23_2672; fumarate hydratase, class II: fumC (BW23_642).
  (S)-Malate <=> Oxaloacetate. (S)-Malate + FAD <=> Oxaloacetate + FADH2 (R01257, EC 1.1.5.4). Catalysed by malate dehydrogenase (quinone): mqo (BW23_4163).
  (S)-Lactate => Pyruvate. (S)-Lactate + 2 Ferricytochrome c <=> Pyruvate + 2 Ferrocytochrome c + 2 H+ (R00196, EC 1.1.2.3). Catalysed by L-lactate dehydrogenase (cytochrome): BW23_4092.
  Ethanol <=> Acetaldehyde. Ethanol + NADP+ <=> Acetaldehyde + NADPH + H+ (R00746, EC 1.1.1.2). Catalysed by alcohol dehydrogenase (NADP+): BW23_1780.
  Acetaldehyde <=> Acetate. Acetaldehyde + NAD+ + H2O <=> Acetate + NADH + H+ (R00710, EC 1.2.1.3). Catalysed by aldehyde dehydrogenase (NAD+): BW23_2466, BW23_3223, BW23_5972.
  Acetaldehyde <=> Acetate. Acetaldehyde + NADP+ + H2O <=> Acetate + NADPH + H+ (R00711, EC 1.2.1.-). Catalysed by aldehyde dehydrogenase: acoD (BW23_1578).
  Ethanol <=> Acetaldehyde. Ethanol + NAD+ <=> Acetaldehyde + NADH + H+ (R00754, EC 1.1.1.1). Catalysed by S-(hydroxymethyl)glutathione dehydrogenase / alcohol dehydrogenase: BW23_2290; alcohol dehydrogenase, propanol-preferring: adhA (BW23_5205), BW23_6087.
  (R)-S-Lactoylglutathione => (R)-Lactate. (R)-S-Lactoylglutathione + H2O <=> Glutathione + (R)-Lactate (R01736, EC 3.1.2.6). Catalysed by hydroxyacylglutathione hydrolase: BW23_1471, gloB (BW23_453).
  (R)-Lactaldehyde <=> Methylglyoxal. (R)-Lactaldehyde + NAD+ <=> Methylglyoxal + NADH + H+ (R02527, EC 1.1.1.79). Catalysed by glyoxylate/hydroxypyruvate reductase: BW23_1925, BW23_5961.
  (R)-S-Lactoylglutathione <=> Methylglyoxal. (R)-S-Lactoylglutathione <=> Glutathione + Methylglyoxal (R02530, EC 4.4.1.5). Catalysed by lactoylglutathione lyase: gloA (BW23_2193).
  Ethanol <=> Acetaldehyde. Ethanol + 2 Ferricytochrome c <=> 2 Ferrocytochrome c + Acetaldehyde + 2 H+ (R05198, EC 1.1.2.8). Catalysed by alcohol dehydrogenase (cytochrome c): BW23_3523.
  Ethanol => Acetaldehyde. Ethanol + Ubiquinone <=> Acetaldehyde + Ubiquinol (R09479, EC 1.1.5.5). Catalysed by alcohol dehydrogenase (quinone), cytochrome c subunit: BW23_5037, BW23_5268.

Other genes on the map
  ghrB (BW23_3253): glyoxylate/hydroxypyruvate reductase [K00090; EC 1.1.1.79, 1.1.1.81, 1.1.1.215]
  BW23_627: D-isomer specific 2-hydroxyacid dehydrogenase, NAD binding domain protein [K00090; EC 1.1.1.79, 1.1.1.81, 1.1.1.215]

Compounds on the reference map, across all species
Pyruvate; Acetyl-CoA; Acetate; Oxaloacetate; Succinate; Formate; Thiamin diphosphate; Phosphoenolpyruvate; Malonyl-CoA; Acetaldehyde; Fumarate; (S)-Malate; (S)-Lactate; Acetyl phosphate; (R)-Lactate; Acetoacetyl-CoA; (S)-Lactaldehyde; Ethanol; Methylglyoxal; (R)-Lactaldehyde; (R)-2-Hydroxybutane-1,2,4-tricarboxylate; (R)-2-Ethylmalate; alpha-Isopropylmalate; Acetylenedicarboxylate; (R)-S-Lactoylglutathione; 2-Hydroxyethylenedicarboxylate; 2-(alpha-Hydroxyethyl)thiamine diphosphate; Acetyl adenylate; 2-Propylmalate; Enzyme N6-(lipoyl)lysine; Enzyme N6-(dihydrolipoyl)lysine; [Dihydrolipoyllysine-residue acetyltransferase] S-acetyldihydrolipoyllysine

Modules complete in this genome
  Phosphate acetyltransferase-acetate kinase pathway, acetyl-CoA => acetate (M00579)
  CAM (Crassulacean acid metabolism), dark (M00168)
  Pyruvate oxidation, pyruvate => acetyl-CoA (M00307)

Related pathways
  Glycolysis / Gluconeogenesis; Citrate cycle (TCA cycle); Fatty acid biosynthesis; Alanine, aspartate and glutamate metabolism; Glycine, serine and threonine metabolism; Valine, leucine and isoleucine biosynthesis; Lysine biosynthesis; Glyoxylate and dicarboxylate metabolism; Propanoate metabolism; Butanoate metabolism; Nicotinate and nicotinamide metabolism
